Organism: Macaca mulatta

Ligands in cell-cell communication lists:
1. EFNA3: listed by ConnectomeDB2025; inferred from the human pair; PMID 22568954
2. EFNB1: listed by ConnectomeDB2025; inferred from the human pair; PMID 22568954, 28408722
3. EFNB2: listed by ConnectomeDB2025; inferred from the human pair; PMID 12051776, 16357318, 22568954, 24348920, 7534404, 9718367
4. EFNB3: listed by ConnectomeDB2025; inferred from the human pair; PMID 22568954, 8755474
5. EPO (Erythropoietin): listed by ConnectomeDB2025; inferred from the human pair; PMID 26481148

Receptor: EPHB4